Organism: Lactuca sativa

Inferred computationally, by protein orthology, from the curated rice pathway; names of forms and residue numbers follow that pathway's proteins.

Steps, following the curated links (steps without a link are placed after those that make their inputs):

Step 1: dihydroneopterin aldolase
dihydroneopterin -> glycolaldehyde + 6-hydroxymethyl-dihydropterin
Takes place in: cytosol
Catalyst: gene-LSAT_6X34741, dihydroneopterin aldolase activity (EC 4.1.2.25)
Where:
  dihydroneopterin = 7,8-dihydroneopterin
Leads to: step 2

Step 2: 2-amino-4-hydroxy-6-hydroxymethyldihydropteridine pyrophosphokinase
6-hydroxymethyl-dihydropterin + ATP -> 2-amino-4-hydroxy-6-hydroxymethyl-7,8-dihydropteridine diphosphate + AMP
Takes place in: cytosol
Catalyst: gene-LSAT_3X53701, 2-amino-4-hydroxy-6-hydroxymethyldihydropteridine diphosphokinase activity (EC 2.7.6.3)
Where:
  2-amino-4-hydroxy-6-hydroxymethyl-7,8-dihydropteridine diphosphate = (2-amino-4-hydroxy-7,8-dihydropteridin-6-yl)methyl trihydrogen diphosphate
Leads to: step 3

Step 3: Dihydropteroate synthase
ABENZ + 2-amino-4-hydroxy-6-hydroxymethyl-7,8-dihydropteridine diphosphate -> 7,8-dihydropteroate + PPi
Takes place in: cytosol
Catalyst: dihydropteroate synthase, dihydropteroate synthase activity (EC 2.5.1.15)
Where:
  ABENZ = 4-aminobenzoic acid
  7,8-dihydropteroate = 7,8-dihydropteroic acid
  dihydropteroate synthase = any of gene-LSAT_3X53701, Homologues of vacuolar protein-sorting protein bro1 (LOC_OS10G35250.1)
  Homologues of vacuolar protein-sorting protein bro1 (LOC_OS10G35250.1) = any of gene-LSAT_4X15461, gene-LSAT_8X41561

Step 4: dihydrofolate reductase
DHF + NADPH + H+ -> NADP+ + THF
Takes place in: cytosol
Catalyst: dihydrofolate reductase, dihydrofolate reductase activity (EC 1.5.1.3)
Where:
  DHF = dihydrofolate(2-)
  THF = (6S)-5,6,7,8-tetrahydrofolate(2-)
  dihydrofolate reductase = any of Homologues of bifunctional dihydrofolate reductase-thymidylate synthase (LOC_OS12G26060.1), Homologues of bifunctional dihydrofolate reductase-thymidylate synthase (LOC_OS11G29390.1)
  Homologues of bifunctional dihydrofolate reductase-thymidylate synthase (LOC_OS12G26060.1) = any of gene-LSAT_9X108200, gene-LSAT_4X93741
  Homologues of bifunctional dihydrofolate reductase-thymidylate synthase (LOC_OS11G29390.1) = any of gene-LSAT_9X108200, gene-LSAT_5X119401, gene-LSAT_4X93741
Leads on, in another pathway, to: folylpolyglutamate synthetase; tetrahydrofolate synthase; Glycine hydroxymethyltransferase; Glycine hydroxymethyltransferase II

Step 5: phosphoribosylglycinamide formyltransferase
10-formyl-THF + PRGA -> N-Formyl-GAR + THF
Takes place in: cytosol
Catalyst: gene-LSAT_5X121860, phosphoribosylglycinamide formyltransferase activity (EC 2.1.2.2)
Where:
  10-formyl-THF = 10-formyltetrahydrofolate(2-)
  PRGA = N(1)-(5-phospho-beta-D-ribosyl)glycinamide(1-)
  N-Formyl-GAR = N(2)-formyl-N(1)-(5-phospho-beta-D-ribosyl)glycinamide(2-)

Participating genes (8): gene-LSAT_3X53701, gene-LSAT_4X15461, gene-LSAT_4X93741, gene-LSAT_5X119401, gene-LSAT_5X121860, gene-LSAT_6X34741, gene-LSAT_8X41561, gene-LSAT_9X108200

Name of the pathway: Tetrahydrofolate biosynthesis I
Plant Reactome R-LSA-1119265; GO: tetrahydrofolate biosynthetic process (GO:0046654)

Parent pathway: Cofactor biosyntheses